# STX3
Organism: Homo sapiens
Evidence: text mining, prediction, high-throughput screens or automatic expansion of pathway diagrams; not curated as such by hand
Identifier: Q13277
Protein name: Syntaxin-3

Text-mined or predicted regulation:
1. RUNX1 (Runt-related transcription factor 1) regulates transcription of STX3 [PAZAR, DoRothEA confidence D; PMID 20019798]
2. Transcription factors without a cited paper, each regulates transcription of STX3: CEBPA, EGR1, ESR1, ETS1, FOS, GATA2, GATA3, HNF4A, MITF, SPI1, STAT1, TFAP2C [PAZAR, DoRothEA confidence D]; CTCF, FOXA1 [HOCOMOCO, JASPAR, PAZAR, DoRothEA confidence C]; E2F1 [RegNetwork, TRED, DoRothEA confidence D]; HMGN3, SOX9 [ReMap, DoRothEA confidence D]; ZEB1 [ENCODE-proximal]